Pathway: Phenylalanine, tyrosine and tryptophan biosynthesis - Enterobacter roggenkampii DSM 16690
KEGG pathway ern00400
Organism: Enterobacter roggenkampii DSM 16690 (Prokaryotes > Bacteria > Enterobacteria > Enterobacter)
Genes are placed on KEGG's reference pathway by orthology. The organism may not use every step.
Class: Metabolism > Amino acid metabolism

Shikimate pathway, phosphoenolpyruvate + erythrose-4P => chorismate (module M00022, complete in this genome)
1. Phosphoenolpyruvate + D-Erythrose 4-phosphate => 2-Dehydro-3-deoxy-D-arabino-heptonate 7-phosphate. Phosphoenolpyruvate + D-Erythrose 4-phosphate + H2O <=> 2-Dehydro-3-deoxy-D-arabino-heptonate 7-phosphate + Orthophosphate (R01826, EC 2.5.1.54). Catalysed by 3-deoxy-7-phosphoheptulonate synthase: BFV67_06175, BFV67_08785, BFV67_16740.
2. 2-Dehydro-3-deoxy-D-arabino-heptonate 7-phosphate => 3-Dehydroquinate. 2-Dehydro-3-deoxy-D-arabino-heptonate 7-phosphate <=> 3-Dehydroquinate + Orthophosphate (R03083, EC 4.2.3.4). Catalysed by 3-dehydroquinate synthase: BFV67_20435.
3. 3-Dehydroquinate <=> 3-Dehydroshikimate. 3-Dehydroquinate <=> 3-Dehydroshikimate + H2O (R03084, EC 4.2.1.10). Catalysed by 3-dehydroquinate dehydratase II: BFV67_19850.
4. 3-Dehydroshikimate <=> Shikimate. Shikimate + NADP+ <=> 3-Dehydroshikimate + NADPH + H+ (R02413, EC 1.1.1.25). Catalysed by shikimate dehydrogenase: BFV67_19985.
5. Shikimate => Shikimate 3-phosphate. ATP + Shikimate <=> ADP + Shikimate 3-phosphate (R02412, EC 2.7.1.71). Catalysed by shikimate kinase: BFV67_04450, BFV67_20440.
6. Shikimate 3-phosphate <=> 5-O-(1-Carboxyvinyl)-3-phosphoshikimate. Phosphoenolpyruvate + Shikimate 3-phosphate <=> Orthophosphate + 5-O-(1-Carboxyvinyl)-3-phosphoshikimate (R03460, EC 2.5.1.19). Catalysed by 3-phosphoshikimate 1-carboxyvinyltransferase: BFV67_07190.
7. 5-O-(1-Carboxyvinyl)-3-phosphoshikimate => Chorismate. 5-O-(1-Carboxyvinyl)-3-phosphoshikimate <=> Chorismate + Orthophosphate (R01714, EC 4.2.3.5). Catalysed by chorismate synthase: BFV67_15575.

Tryptophan biosynthesis, chorismate => tryptophan (module M00023, complete in this genome)
1. Chorismate => Anthranilate. Chorismate + Ammonia <=> Anthranilate + Pyruvate + H2O (R00985, EC 4.1.3.27). Catalysed by anthranilate synthase component I: BFV67_11960; anthranilate synthase/phosphoribosyltransferase: BFV67_11965. Alternatively: Chorismate + L-Glutamine <=> Anthranilate + Pyruvate + L-Glutamate (R00986, EC 4.1.3.27). Catalysed by anthranilate synthase component I: BFV67_11960; anthranilate synthase/phosphoribosyltransferase: BFV67_11965.
2. Anthranilate <=> N-(5-Phospho-D-ribosyl)anthranilate. N-(5-Phospho-D-ribosyl)anthranilate + Diphosphate <=> Anthranilate + 5-Phospho-alpha-D-ribose 1-diphosphate (R01073, EC 2.4.2.18). Catalysed by anthranilate synthase/phosphoribosyltransferase: BFV67_11965.
3. N-(5-Phospho-D-ribosyl)anthranilate <=> 1-(2-Carboxyphenylamino)-1-deoxy-D-ribulose 5-phosphate (R03509, EC 5.3.1.24). Catalysed by indole-3-glycerol phosphate synthase / phosphoribosylanthranilate isomerase: BFV67_11970.
4. 1-(2-Carboxyphenylamino)-1-deoxy-D-ribulose 5-phosphate <=> Indoleglycerol phosphate. 1-(2-Carboxyphenylamino)-1-deoxy-D-ribulose 5-phosphate <=> Indoleglycerol phosphate + CO2 + H2O (R03508, EC 4.1.1.48). Catalysed by indole-3-glycerol phosphate synthase / phosphoribosylanthranilate isomerase: BFV67_11970.
5. Indoleglycerol phosphate <=> L-Tryptophan. L-Serine + Indoleglycerol phosphate <=> L-Tryptophan + D-Glyceraldehyde 3-phosphate + H2O (R02722, EC 4.2.1.20). Catalysed by tryptophan synthase alpha chain: BFV67_11980; tryptophan synthase beta chain: BFV67_11975.

Phenylalanine biosynthesis, chorismate => phenylpyruvate => phenylalanine (module M00024, complete in this genome)
1. Chorismate <=> Prephenate (R01715, EC 5.4.99.5). Catalysed by chorismate mutase / prephenate dehydratase: BFV67_16725; chorismate mutase / prephenate dehydrogenase: tyrA (BFV67_16735).
2. Prephenate => Phenylpyruvate. Prephenate <=> Phenylpyruvate + H2O + CO2 (R01373, EC 4.2.1.51). Catalysed by chorismate mutase / prephenate dehydratase: BFV67_16725.
3. Phenylpyruvate <=> L-Phenylalanine. L-Phenylalanine + 2-Oxoglutarate <=> Phenylpyruvate + L-Glutamate (R00694, EC 2.6.1.1, 2.6.1.57, 2.6.1.9). Catalysed by aspartate aminotransferase: BFV67_07285; histidinol-phosphate aminotransferase: BFV67_14075; aromatic-amino-acid transaminase: BFV67_01520.

Tyrosine biosynthesis, chorismate => HPP => tyrosine (module M00025, complete in this genome)
1. Chorismate <=> Prephenate. Reaction R01715 (BFV67_16725, tyrA), as in step 1 of module M00024.
2. Prephenate <=> 3-(4-Hydroxyphenyl)pyruvate. Prephenate + NAD+ <=> 3-(4-Hydroxyphenyl)pyruvate + CO2 + NADH + H+ (R01728, EC 1.3.1.12). Catalysed by chorismate mutase / prephenate dehydrogenase: tyrA.
3. 3-(4-Hydroxyphenyl)pyruvate <=> L-Tyrosine. L-Tyrosine + 2-Oxoglutarate <=> 3-(4-Hydroxyphenyl)pyruvate + L-Glutamate (R00734, EC 2.6.1.1, 2.6.1.57, 2.6.1.9). Catalysed by aspartate aminotransferase: BFV67_07285; histidinol-phosphate aminotransferase: BFV67_14075; aromatic-amino-acid transaminase: BFV67_01520.

Further reactions
- Prephenate => L-Arogenate. Oxaloacetate + L-Arogenate <=> L-Aspartate + Prephenate (R01731, EC 2.6.1.57). Catalysed by aromatic-amino-acid transaminase: BFV67_01520.
- L-Arogenate => L-Phenylalanine. L-Arogenate <=> L-Phenylalanine + H2O + CO2 (R00691, EC 4.2.1.51). Catalysed by chorismate mutase / prephenate dehydratase: BFV67_16725.
- Shikimate <=> 3-Dehydroshikimate. Shikimate + PQQ <=> 3-Dehydroshikimate + PQQH2 (R02415, EC 1.1.5.8). Catalysed by quinate dehydrogenase (quinone): BFV67_10300.
- Indoleglycerol phosphate <=> Indole. Indoleglycerol phosphate <=> Indole + D-Glyceraldehyde 3-phosphate (R02340, EC 4.2.1.20). Catalysed by tryptophan synthase alpha chain: BFV67_11980; tryptophan synthase beta chain: BFV67_11975.
- Indole => L-Tryptophan. L-Serine + Indole <=> L-Tryptophan + H2O (R00674, EC 4.2.1.20). Catalysed by tryptophan synthase alpha chain: BFV67_11980; tryptophan synthase beta chain: BFV67_11975.
- Quinate <=> 3-Dehydroquinate. Quinate + PQQ <=> PQQH2 + 3-Dehydroquinate (R01873, EC 1.1.5.8). Catalysed by quinate dehydrogenase (quinone): BFV67_10300.

Modules complete in this genome
- Shikimate pathway, phosphoenolpyruvate + erythrose-4P => chorismate (M00022)
- Tryptophan biosynthesis, chorismate => tryptophan (M00023)
- Phenylalanine biosynthesis, chorismate => phenylpyruvate => phenylalanine (M00024)
- Tyrosine biosynthesis, chorismate => HPP => tyrosine (M00025)
